Organism: Frischella perrara PEB0191, genome GCF_000807275.1 (Gammaproteobacteria); 6 of 10 orthologous groups of one pathway present.

- PyrD, Dihydroorotate dehydrogenase (COG0167; EC 1.3.5.2): FPB0191_RS05965 (WP_039104669.1, 353 aa)
- PyrE, Orotate phosphoribosyltransferase (COG0461; EC 2.4.2.10): FPB0191_RS06240 (WP_039104770.1, 214 aa)
- PyrF, Orotidine-5'-phosphate decarboxylase (COG0284; EC 4.1.1.23): FPB0191_RS07555 (WP_052236864.1, 232 aa)
- Adk, Adenylate kinase (COG0563; EC 2.7.4.3): FPB0191_RS10395 (WP_039105920.1, 214 aa)
- PyrH, Uridylate kinase (COG0528; EC 2.7.4.22): FPB0191_RS10470 (WP_039105950.1, 245 aa)
- PyrG, CTP synthase (UTP-ammonia lyase) (COG0504; EC 6.3.4.2): FPB0191_RS02475 (WP_039103766.1, 542 aa)
Not found in this genome: PyrB (COG0540), PyrC (COG0418), AllB (COG0044), Ndk (COG0105)

Pathway or system: Pyrimidine biosynthesis.
